A KEGG organism pathway
Organism: Babesia bigemina (Eukaryotes > Protists > Alveolates > Apicomplexans)
The steps and any description are KEGG's general ones. This genome's genes are matched to them by orthology.

Genes:
* BBBOND_0403620: DEAD/DEAH box helicase, putative [K18655; EC 5.6.2.7]
* BBBOND_0402690: mRNA export protein, putative [K14298]
* BBBOND_0305560: Nucleoporin2, putative [K14297]
* BBBOND_0405230: -SUMO-conjugating enzyme UBC9 [K10577]
* BBBOND_0405430: -UMO-conjugating enzyme UBC9-B [K10577]
* BBBOND_0311440: hypothetical protein [K14004]
* BBBOND_0311510: Protein transport protein SEC13 [K14004]
* BBBOND_0207370: membrane protein, putative [K14314]
* BBBOND_0102660: hypothetical protein, conserved [K20724]
* BBBOND_0313640: armadillo/beta-catenin-like repeat domain containing protein, putative [K15042]
* BBBOND_0403470: importin beta subunit, putative [K14293]
* BBBOND_0203860: transportin, putative [K18752]
* BBBOND_0104000: hypothetical protein, conserved [K15436]
* BBBOND_0210360: karyopherin beta, putative [K20222]
* BBBOND_0311400: IMPORTIN 7, 8, putative [K20223]
* BBBOND_0105960: hypothetical protein, conserved [K25201]
* BBBOND_0109850: SNURPORTIN1 (RNUT1 PROTEIN) (RNA, U TRANSPORTER 1), putative [K13151]
* BBBOND_0103020: exportin 1, putative [K14290]
* BBBOND_0204630: hypothetical protein, conserved [K18423]
* BBBOND_0211710: hypothetical protein, conserved [K14289]
* BBBOND_0202270: EXPORTIN 7-RELATED / RAN BINDING domain containing PROTEIN [K18460]
* BBBOND_0108660: GTP-binding nuclear protein Ran, putative [K07936]
* BBBOND_0108320: ELONGATION FACTOR 1-ALPHA (EF-1-ALPHA) protein, putative [K03231]
* BBBOND_0108330: TRANSLATION elongation factor, putative [K03231]
* BBBOND_0208350: hypothetical protein, conserved [K12882]
* BBBOND_0105490: nuclear cap-binding protein, putative [K12883]
* BBBOND_0106960: nonsense-mediated mRNA decay protein, putative [K07562]
* BBBOND_0303340: RNA recognition motif domain containing protein, putative [K12876]
* BBBOND_0203800: mago nashi protein, putative [K12877]
* BBBOND_0108740: eukaryotic initiation factor 4A-3 (eIF4A-3), putative [K13025; EC 5.6.2.7]
* BBBOND_0101310: THO complex subunit 4 [K12881]
* BBBOND_0211760: eIF-4A-like DEAD family RNA helicase, putative [K12812; EC 5.6.2.7]
* BBBOND_0306570: THO complex subunit 3 [K12880]

This pathway is Nucleocytoplasmic transport - Babesia bigemina.
KEGG pathway bbig03013
Class: Genetic Information Processing > Translation

The exchange of molecules between the nucleus and cytoplasm is mediated through nuclear pore complexes (NPCs) embedded in the nuclear envelope. The NPC is composed of highly conserved, distinct structural modules: the inner pore ring, the cytoplasmic and nuclear rings as well as the cytoplasmic filaments and the nuclear basket. Nuclear transport receptors (e.g. importins and exportins) mediate translocation of cargos through the NPC. Cargo proteins harbouring a nuclear export signal (NES) bind to exportins and Ran-GTP to form an export complex in the nucleoplasm. Nuclear export of bulk mRNA is provided by the non-karyopherin transport proteins TAP-p15 in a Ran-GTP-independent manner. Several EJC factors are known to function in mRNA export.

Related pathways:
* mRNA surveillance pathway
